A KEGG organism pathway
Organism: Arcobacter acticola (Prokaryotes > Bacteria > Campylobacterota > Arcobacter)
Derived from the reference map by orthology, which does not show that the pathway is active here.

[Reaction sequence 1 (genes listed for only part of it)]
1) D-Mannose => D-Mannose 6-phosphate. Reaction R01326. No gene is listed for this step.
2) D-Mannose 6-phosphate <=> D-Mannose 1-phosphate (R01818, EC 5.4.2.8). Catalysed by phosphomannomutase / phosphoglucomutase: AACT_1090, AACT_2306; mannose-1-phosphate guanylyltransferase / phosphomannomutase: glgC_pgm (AACT_1606).
3) D-Mannose 1-phosphate => GDP-mannose. GTP + D-Mannose 1-phosphate <=> Diphosphate + GDP-mannose (R00885, EC 2.7.7.13). Catalysed by mannose-1-phosphate guanylyltransferase: AACT_2577; mannose-1-phosphate guanylyltransferase / phosphomannomutase: glgC_pgm.

[Further reactions]
* D-Fructose => D-Fructose 6-phosphate. ATP + D-Fructose <=> ADP + D-Fructose 6-phosphate (R00760, EC 2.7.1.4). Catalysed by fructokinase: AACT_1911.
* D-Fructose 1,6-bisphosphate => D-Fructose 6-phosphate. D-Fructose 1,6-bisphosphate + H2O <=> D-Fructose 6-phosphate + Orthophosphate (R00762, EC 3.1.3.11). Catalysed by fructose-1,6-bisphosphatase I: fbp (AACT_1531).
* D-Fructose 1,6-bisphosphate <=> D-Glyceraldehyde 3-phosphate. D-Fructose 1,6-bisphosphate <=> Glycerone phosphate + D-Glyceraldehyde 3-phosphate (R01068, EC 4.1.2.13). Catalysed by fructose-bisphosphate aldolase, class II: fbaA (AACT_0579).
* D-Glyceraldehyde 3-phosphate <=> Glycerone phosphate (R01015, EC 5.3.1.1). Catalysed by triosephosphate isomerase (TIM): tpiA (AACT_2727).
* D-Fructose 1-phosphate <=> Glycerone phosphate + D-Glyceraldehyde (R02568, EC 4.1.2.13). Catalysed by fructose-bisphosphate aldolase, class II: fbaA.
* 2-(alpha-D-Mannosyl)-3-phosphoglycerate => 2-O-(alpha-D-Mannosyl)-D-glycerate. 2-(alpha-D-Mannosyl)-3-phosphoglycerate + H2O <=> 2-O-(alpha-D-Mannosyl)-D-glycerate + Orthophosphate (R05790, EC 3.1.3.70). Catalysed by mannosyl-3-phosphoglycerate phosphatase: AACT_2327.
* L-Fuculose 1-phosphate => (S)-Lactaldehyde + Glycerone phosphate. L-Fuculose 1-phosphate <=> Glycerone phosphate + (S)-Lactaldehyde (R02262, EC 4.1.2.17). Catalysed by L-fuculose-phosphate aldolase: AACT_1405.
* D-Allose 6-phosphate <=> D-Allulose 6-phosphate (R09030, EC 5.3.1.6). Catalysed by ribose 5-phosphate isomerase B: rpiB (AACT_0908).
* Mannitol <=> D-Fructose. Mannitol + NAD+ <=> D-Fructose + NADH + H+ (R00868, EC 1.1.1.67). Catalysed by mannitol 2-dehydrogenase: AACT_1912.

This pathway is Fructose and mannose metabolism - Arcobacter acticola.
KEGG pathway paco00051
Class: Metabolism > Carbohydrate metabolism
